Glycerol degradation via glycerol kinase pathway in Pseudomonas indica

Class: Polyol metabolism. Proteins placed by automatic annotation (unreviewed entries).

Sub-pathway: sn-glycerol 3-phosphate from glycerol
Step 1 of 1: glycerol kinase (EC 2.7.1.30). Genes: glpK (SAMN05216186_10423, A0A1G8YJU4)
  glycerol + ATP = sn-glycerol 3-phosphate + ADP + H(+) [RHEA:21644]
